A KEGG organism pathway
Organism: Xenopus laevis (African clawed frog) (Eukaryotes > Animals > Amphibians > Anura)
Derived from the reference map by orthology, which does not show that the pathway is active here.

Reactions:
* UDP-alpha-D-galactose + Procollagen 5-hydroxy-L-lysine <=> UDP + 5-(D-Galactosyloxy)-L-lysine-procollagen (R03380, EC 2.4.1.50). Catalysed by collagen beta-1,O-galactosyltransferase: colgalt1.L (100125229), cercam.L (108704485), colgalt2.L (108714512), colgalt2.S (108715018), colgalt1.S (495521); lysyl hydroxylase/galactosyltransferase/glucosyltransferase: plod3.L (380138), plod3.S (495489).
* UDP-glucose + 5-(D-Galactosyloxy)-L-lysine-procollagen <=> UDP + 1,2-D-Glucosyl-5-D-(galactosyloxy)-L-lysine-procollagen (R04491, EC 2.4.1.66). Catalysed by lysyl hydroxylase/galactosyltransferase/glucosyltransferase: plod3.L, plod3.S.
* UDP-N-acetyl-D-galactosamine + [Protein]-L-serine <=> UDP + Tn antigen (R05907, EC 2.4.1.41). Catalysed by polypeptide N-acetylgalactosaminyltransferase: galnt16.L (100101309), galnt11.L (100158361), galnt6.2.L (100381149), galnt2.S (101027298), galntl6.L (108698938), galnt13.L (108701330), galnt5.L (108701334), galnt3.L (108701355), galnt5.S (108702962), galnt3.S (108702976), galnt9.S (108705164), galnt7.S (108706629), galntl6.S (108706630), galnt6.3.L (108707552), galnt17.L (108708343), galnt6.L (108708611), galnt17.S (108709651), galnt6.S (108709878), galnt6.2.S (108709879), galnt10.L (108710839), galnt18.L (108713735), galnt18.S (108715286), galnt2.L (108716128), galnt9.L (108716199), galnt14.L (108716496), galnt14.S (108717677), galnt15.L (108718915), galnt12.L (108719043), galnt1.L (108719065), galnt1.S (398911), galnt7.L (431894), galnt4.L (432105), galnt13.S (444557), galnt11.S (447314).
* UDP-D-galactose + Tn antigen <=> UDP + Thomsen-Friedenreich antigen (R05908, EC 2.4.1.122). Catalysed by glycoprotein-N-acetylgalactosamine 3-beta-galactosyltransferase: 108707741, 108708597, 108708598, XB5871033.S (108709868), 108709869, c1galt1.L (108718847), c1galt1.S (108719911), 121399661, XB5871033.L (444326); C1GALT1-specific chaperone 1: c1galt1c1.S (108700090), c1galt1c1.L (495031).
* Dolichyl phosphate D-mannose + [Protein]-L-serine <=> Dolichyl phosphate + G13027 (R07620, EC 2.4.1.109). Catalysed by dolichyl-phosphate-mannose-protein mannosyltransferase: pomt2.L (108698684), pomt1.S (108699937).
* UDP-D-xylose + G13051 <=> UDP + G03532 (R09290, EC 2.4.2.42). Catalysed by UDP-D-xylose:beta-D-glucoside alpha-1,3-D-xylosyltransferase: gxylt2.L (108714713), gxylt2.S (446519), gxylt1.L (734649).
* GDP-L-fucose + [Protein]-L-serine <=> GDP + G13052 (R09295, EC 2.4.1.221). Catalysed by peptide-O-fucosyltransferase: pofut2.L (108701431), pofut2.S (108703041), pofut1.L (398423).
* UDP-N-acetyl-D-glucosamine + G13052 <=> UDP + G13053 (R09296, EC 2.4.1.222). Catalysed by fringe: lfng.L (100036937), rfng.L (394282), lfng.S (397855).
* CMP-N-acetylneuraminate + G13054 <=> CMP + G05914 (R09297, EC 2.4.3.6). Catalysed by N-acetyllactosaminide alpha-2,3-sialyltransferase (sialyltransferase 6): st3gal-iii (100462908), 108715547.
* CMP-N-acetylneuraminate + G13054 <=> CMP + G10982 (R09298, EC 2.4.3.1). Catalysed by beta-galactoside alpha-2,6-sialyltransferase (sialyltransferase 1): st6gal1.L (108717116), st6gal1.S (108718183); beta-galactoside alpha-2,6-sialyltransferase (sialyltransferase 2): st6gal2.L (108708393), st6gal2.S (108709694).
* UDP-D-galactose + G13053 <=> UDP + G13054 (R09299, EC 2.4.1.-). Catalysed by beta-1,4-galactosyltransferase 1: b4galt1l.S (108704693), b4galt1.S (108706812), b4galt1.2.S (108706813), b4galt1.L (108712215), b4galt1.2.L (108712216), 108712940, b4galt1l.L (108712957); beta-1,4-galactosyltransferase 2: b4galt2.S (100190782), b4galt2.L (108714282); beta-1,4-galactosyltransferase 3: b4galt3l2.L (108696936), b4galt3l1.S (108709275), b4galt3.L (379106), b4galt3.S (414540), b4galt3l2.S (446718), b4galt3l1.L (496041).
* UDP-N-acetyl-D-glucosamine + [Protein]-L-serine <=> UDP + G12573 (R09304, EC 2.4.1.255). Catalysed by protein O-GlcNAc transferase: ogt.L (447694); EGF domain-specific O-GlcNAc transferase: eogt.L (443983).
* UDP-D-glucose + [Protein]-L-serine <=> UDP + G13051 (R09315, EC 2.4.1.376). Catalysed by EGF-domain serine glucosyl/xylosyltransferase: poglut1.L (108707382), poglut1.S (446695).
* UDP-D-glucose + G13052 <=> UDP + G10981 (R09316, EC 2.4.1.-). Catalysed by UDP-glucose:O-linked fucose beta-1,3-glucosyltransferase: b3glct.L (100127336), b3glct.S (108709947).
* UDP-D-xylose + G03532 <=> UDP + G10913 (R12637, EC 2.4.2.62). Catalysed by xylosyl alpha-1,3-xylosyltransferase: xxylt1.S (446386).

Other genes on the map:
* pofut3.L (414623): alpha-(1,3)-fucosyltransferase 10 isoform X1 [K09669; EC 2.4.1.221]
* pofut4.S (100137695): peptide-O-fucosyltransferase [K11257; EC 2.4.1.221]
* pofut4.L (108718424): peptide-O-fucosyltransferase [K11257; EC 2.4.1.221]

The pathway described above: Other types of O-glycan biosynthesis - Xenopus laevis (African clawed frog)
KEGG pathway xla00514
Class: Metabolism > Glycan biosynthesis and metabolism

O-linked glycosylation is the attachment of monosaccharides to the hydroxyl groups of amino acids, mostly serine and threonine, and is found in eukaryotes, archaea and bacteria. O-glycans exhibit diverse types of modifications where the innermost monosaccharide is N-acetylgalactosamine (map00512), mannose in mammals (map00515), and others (this map) including N-acetylglucosamine, fucose, glucose, galactose, mannose in yeast and arabinose in plants.
